Pigq
Organism: Mus musculus (translated from human by orthology)
Identifier: Q9QYT7
Protein name: Phosphatidylinositol N-acetylglucosaminyltransferase subunit Q

Regulation collected from pathway and interaction resources:
Foxo1 (Forkhead box protein O1) represses transcription of Pigq [TFactS; PMID 16492665]
Transcription factors without a cited paper, each regulates transcription of Pigq: E2f4 [PAZAR, RegNetwork, TRED, DoRothEA confidence A]
Binding partners, no direction known: Piga [HINT, HPRD, IntAct, SPIKE; PMID 10944123, 16162815, 9463366, 16189514]; Pigc [HPRD, SPIKE; PMID 9463366, 16189514]; Pigh [HINT, HPRD, IntAct, SPIKE; PMID 33961781, 9463366, 16189514]; Smad1 [HPRD, SPIKE; PMID 15231748, 16189514]